Drug metabolism - cytochrome P450 - Numenius arquata (Eurasian curlew)
KEGG pathway narq00982
Organism: Numenius arquata (Eurasian curlew) (Eukaryotes > Animals > Birds > other Neoaves)
Projected from a reference pathway through KEGG orthologs, so not all of it need apply to this organism.
Only part of this genome's gene assignments is listed here.
Class: Metabolism > Xenobiotics biodegradation and metabolism

Reactions:
Morphine (BAN) => Morphine-3-glucuronide. Morphine + UDP-glucuronate <=> Morphine-3-glucuronide + UDP (R08262, EC 2.4.1.17). Catalysed by glucuronosyltransferase: 141464319.
Morphine (BAN) => Morphine-6-glucuronide. Morphine + UDP-glucuronate <=> Morphine-6-glucuronide + UDP (R08263, EC 2.4.1.17). Catalysed by glucuronosyltransferase: 141464319.
Codeine (USP) => Codeine-6-glucuronide. UDP-glucuronate + Codeine <=> UDP + Codeine-6-glucuronide (R08261, EC 2.4.1.17). Catalysed by glucuronosyltransferase: 141464319.
Aldophosphamide => 4-Glutathionyl cyclophosphamide. Aldophosphamide + Glutathione <=> 4-Glutathionyl cyclophosphamide + H2O (R08280, EC 2.5.1.18). Catalysed by prostaglandin-H2 D-isomerase / glutathione transferase: HPGDS (141464917); glutathione S-transferase kappa 1: GSTK1 (141464311).
Aldophosphamide => Alcophosphamide. Aldophosphamide + NADH + H+ <=> Alcophosphamide + NAD+ (R08281, EC 1.1.1.1). Catalysed by S-(hydroxymethyl)glutathione dehydrogenase / alcohol dehydrogenase: 141464876.
Aldophosphamide => Carboxyphosphamide. Aldophosphamide + NAD+ + H2O <=> Carboxyphosphamide + NADH + H+ (R08282, EC 1.2.1.5). Catalysed by aldehyde dehydrogenase (NAD(P)+): 141465658.
Aldophosphamide => Carboxyphosphamide. Aldophosphamide + NADP+ + H2O <=> Carboxyphosphamide + NADPH + H+ (R08283, EC 1.2.1.5). Catalysed by aldehyde dehydrogenase (NAD(P)+): 141465658.
2-Phenyl-1,3-propanediol monocarbamate => 3-Carbamoyl-2-phenylpropionaldehyde. 2-Phenyl-1,3-propanediol monocarbamate + NAD+ <=> 3-Carbamoyl-2-phenylpropionaldehyde + NADH + H+ (R08306, EC 1.1.1.1). Catalysed by S-(hydroxymethyl)glutathione dehydrogenase / alcohol dehydrogenase: 141464876.
3-Carbamoyl-2-phenylpropionaldehyde => 3-Carbamoyl-2-phenylpropionic acid. 3-Carbamoyl-2-phenylpropionaldehyde + NAD+ + H2O <=> 3-Carbamoyl-2-phenylpropionic acid + NADH + H+ (R08307, EC 1.2.1.5). Catalysed by aldehyde dehydrogenase (NAD(P)+): 141465658.
4-Hydroxy-5-phenyltetrahydro-1,3-oxazin-2-one => 5-Phenyl-1,3-oxazinane-2,4-dione. 4-Hydroxy-5-phenyltetrahydro-1,3-oxazin-2-one + NAD+ <=> 5-Phenyl-1,3-oxazinane-2,4-dione + NADH + H+ (R08310, EC 1.1.1.1). Catalysed by S-(hydroxymethyl)glutathione dehydrogenase / alcohol dehydrogenase: 141464876.
Didemethylcitalopram => Citalopram aldehyde. Didemethylcitalopram + H2O + Oxygen <=> Citalopram aldehyde + Ammonia + Hydrogen peroxide (R08348, EC 1.4.3.4). Catalysed by monoamine oxidase: 141471894, MAOB (141472159).
Demethylcitalopram => Citalopram aldehyde. Demethylcitalopram + Oxygen + H2O <=> Citalopram aldehyde + Methylamine + Hydrogen peroxide (R08347, EC 1.4.3.4). Catalysed by monoamine oxidase: 141471894, MAOB.
Citalopram (USP/INN) => Citalopram aldehyde. Citalopram + Oxygen + H2O <=> Citalopram aldehyde + Dimethylamine + Hydrogen peroxide (R08346, EC 1.4.3.4). Catalysed by monoamine oxidase: 141471894, MAOB.
